Organism: Oryza sativa ssp. indica
Source: MapMan bin assignment (PLAZA 5.0)

Genes assigned to this bin (1):
- OsR498G0613272300.01

MapMan bin: RNA processing > RNA modification > tRNA methylation > TRM7-TRM732/TRM734 tRNA cytidine/guanosine-methyltransferase complex > component TRM7
Identifier: 16.5.7.2.1
Parent bin: RNA processing > RNA modification > tRNA methylation > TRM7-TRM732/TRM734 tRNA cytidine/guanosine-methyltransferase complex
